A KEGG organism pathway
Organism: Neisseria brasiliensis (Prokaryotes > Bacteria > Betaproteobacteria > Neisseria)
Genes are placed on KEGG's reference pathway by orthology. The organism may not use every step.

## Reaction sequence 1
Step 1: L-Aspartate => Iminoaspartate. L-Aspartate + Oxygen <=> Iminoaspartate + Hydrogen peroxide (R00481, EC 1.4.3.16). Catalysed by L-aspartate oxidase: nadB (GJV52_07875).
Step 2: Iminoaspartate => Quinolinate. Quinolinate + 2 H2O + Orthophosphate <=> Iminoaspartate + Glycerone phosphate (R04292, EC 2.5.1.72). Catalysed by quinolinate synthase: nadA (GJV52_07870).
Step 3: Quinolinate => Nicotinate D-ribonucleotide. Nicotinate D-ribonucleotide + Diphosphate + CO2 <=> Quinolinate + 5-Phospho-alpha-D-ribose 1-diphosphate (R03348, EC 2.4.2.19). Catalysed by nicotinate-nucleotide pyrophosphorylase (carboxylating): nadC (GJV52_07860).
Step 4: Nicotinate D-ribonucleotide <=> Deamino-NAD+. ATP + Nicotinate D-ribonucleotide <=> Diphosphate + Deamino-NAD+ (R03005, EC 2.7.7.18). Catalysed by nicotinate-nucleotide adenylyltransferase: GJV52_06585.
Step 5: Deamino-NAD+ => NAD+. ATP + Deamino-NAD+ + Ammonia <=> AMP + Diphosphate + NAD+ (R00189, EC 6.3.1.5). Catalysed by NAD+ synthase: nadE (GJV52_10870).

## Further reactions
Succinate semialdehyde => Succinate. Succinate semialdehyde + NAD+ + H2O <=> Succinate + NADH + H+ (R00713, EC 1.2.1.16, 1.2.1.24). Catalysed by succinate-semialdehyde dehydrogenase / glutarate-semialdehyde dehydrogenase: GJV52_01970; succinate-semialdehyde dehydrogenase: GJV52_10545.
Succinate semialdehyde => Succinate. Succinate semialdehyde + NADP+ + H2O <=> Succinate + NADPH + H+ (R00714, EC 1.2.1.16, 1.2.1.79). Catalysed by succinate-semialdehyde dehydrogenase / glutarate-semialdehyde dehydrogenase: GJV52_01970; succinate-semialdehyde dehydrogenase: GJV52_10545.
Nicotinate D-ribonucleotide <=> Nicotinate. Nicotinate D-ribonucleotide + Diphosphate + ADP + Orthophosphate <=> Nicotinate + 5-Phospho-alpha-D-ribose 1-diphosphate + ATP + H2O + H+ (R01724, EC 6.3.4.21). Catalysed by nicotinate phosphoribosyltransferase: pncB (GJV52_09025).
Nicotinate D-ribonucleotide => Nicotinate D-ribonucleoside. Nicotinate D-ribonucleotide + H2O <=> Nicotinate D-ribonucleoside + Orthophosphate (R03346, EC 3.1.3.5). Catalysed by 5'/3'-nucleotidase: surE (GJV52_12030).
Nicotinamide D-ribonucleotide <=> NAD+. ATP + Nicotinamide D-ribonucleotide <=> Diphosphate + NAD+ (R00137, EC 2.7.7.18). Catalysed by nicotinate-nucleotide adenylyltransferase: GJV52_06585.
NAD+ => NADP+. ATP + NAD+ <=> ADP + NADP+ (R00104, EC 2.7.1.23). Catalysed by NAD+ kinase: GJV52_10705.
NAD+ => Nicotinamide. NAD+ + Histone N6-acetyl-L-lysine + H2O <=> Nicotinamide + Histone-L-lysine + O-Acetyl-ADP-ribose + H+ (R10633, EC 2.3.1.286). Catalysed by NAD-dependent protein deacetylase/lipoamidase: GJV52_11605.
NAD+ => Nicotinamide. NAD+ + Protein N6-acetyl-L-lysine + H2O <=> Nicotinamide + Protein lysine + O-Acetyl-ADP-ribose + H+ (R10634, EC 2.3.1.286). Catalysed by NAD-dependent protein deacetylase/lipoamidase: GJV52_11605.
NAD+ <=> NADP+. NADPH + NAD+ + H+ <=> NADP+ + NADH + H+ (R13176, EC 7.1.1.1). Catalysed by proton-translocating NAD(P)+ transhydrogenase subunit alpha: GJV52_02405; proton-translocating NAD(P)+ transhydrogenase subunit beta: pntB (GJV52_02410).
Nicotinamide D-ribonucleotide => Nicotinate D-ribonucleotide. Nicotinamide D-ribonucleotide + H2O <=> Nicotinate D-ribonucleotide + Ammonia (R02322, EC 3.5.1.42). Catalysed by nicotinamide-nucleotide amidase: GJV52_05680.
Nicotinamide D-ribonucleotide => Nicotinamide-beta-riboside. Nicotinamide D-ribonucleotide + H2O <=> Nicotinamide-beta-riboside + Orthophosphate (R02323, EC 3.1.3.5). Catalysed by 5'/3'-nucleotidase: surE.

## Compounds on the reference map, across all species
NAD+; NADP+; Pyruvate; Succinate; L-Aspartate; Glycerone phosphate; Fumarate; Nicotinamide; Propanoate; Succinate semialdehyde; Nicotinate; 4-Aminobutanoate; Nicotinamide D-ribonucleotide; Nicotine; Deamino-NAD+; 2,3-Dimethylmaleate; 6-Hydroxynicotinate; (S)-6-Hydroxynicotine; 2,5-Dihydroxypyridine; Nicotinate D-ribonucleotide; 6-Hydroxypseudooxynicotine; Maleic acid; Maleamate; Methylitaconate; 1-Methylnicotinamide; 2-Methyleneglutarate; (R)-6-Hydroxynicotine; 2,6-Dihydroxypyridine; Nicotinamide-beta-riboside; 2,3,6-Trihydroxypyridine; (2R,3S)-2,3-Dimethylmalate; Quinolinate; 6-Oxo-1,4,5,6-tetrahydronicotinate; Nicotinurate; Iminoaspartate; Nicotinate D-ribonucleoside; N1-Methyl-2-pyridone-5-carboxamide; N1-Methyl-4-pyridone-5-carboxamide; 1-Methylpyrrolinium; 2,6-Dihydroxynicotinate; 2,6-Dihydroxypseudooxynicotine; 4-Methylaminobutyrate; 2,6-Dihydroxy-N-methylmyosmine; Blue pigment; 2-Formylglutarate; (R)-Nicotine; (S)-2-(Hydroxymethyl)glutarate; N-Formylmaleamic acid; 4-Oxo-1-(3-pyridyl)-1-butanone; 3-Succinoylpyridine; 6-Hydroxy-3-succinoylpyridine; Pseudooxynicotine; 3,3'-Bipyridine-2,2',5,5',6,6'-hexol; 5-(N-Methyl-4,5-dihydro-1H-pyrrol-2-yl)pyridin-2-ol; N-Methylmyosmine

Name of this pathway: Nicotinate and nicotinamide metabolism - Neisseria brasiliensis
KEGG pathway nbl00760
Class: Metabolism > Metabolism of cofactors and vitamins

## Modules complete in this genome
NAD biosynthesis, aspartate => quinolinate => NAD (M00115)

## Related pathways
Citrate cycle (TCA cycle); Alanine, aspartate and glutamate metabolism; Tryptophan metabolism; Pyruvate metabolism; C5-Branched dibasic acid metabolism
